# One carbon pool by folate - Candidatus Methanosuratincola verstraetei
KEGG pathway mvj00670
Organism: Candidatus Methanosuratincola verstraetei (Prokaryotes > Archaea > Thermoproteota > Methanosuratincola)
Projected from a reference pathway through KEGG orthologs, so not all of it need apply to this organism.
Only part of this genome's gene assignments is listed here.
Class: Metabolism > Metabolism of cofactors and vitamins

Reactions
  Tetrahydrofolate <=> 5,10-Methylenetetrahydrofolate. 5,10-Methylenetetrahydrofolate + Glycine + H2O <=> Tetrahydrofolate + L-Serine (R00945, EC 2.1.2.1). Catalysed by glycine hydroxymethyltransferase: glyA (ACO0C9_04395), glyA (ACO0C9_06250).
  Tetrahydrofolate <=> 5,10-Methylenetetrahydrofolate. [Protein]-S8-aminomethyldihydrolipoyllysine + Tetrahydrofolate <=> Dihydrolipoylprotein + 5,10-Methylenetetrahydrofolate + Ammonia (R04125, EC 2.1.2.10). Catalysed by glycine cleavage system T protein (aminomethyltransferase): gcvT (ACO0C9_01205).
  5,10-Methylenetetrahydrofolate <=> Tetrahydrofolate. 5,10-Methylenetetrahydrofolate + dUMP + NADPH + H+ <=> Tetrahydrofolate + dTMP + NADP+ (R06613, EC 2.1.1.148). Catalysed by thymidylate synthase (FAD): thyX (ACO0C9_00160).
  5,10-Methenyltetrahydrofolate => Folinic acid. Folinic acid <=> 5,10-Methenyltetrahydrofolate + H2O (R02300, EC 2.1.2.10). Catalysed by glycine cleavage system T protein (aminomethyltransferase): gcvT.

Other genes on the map
  gcvPA (ACO0C9_04860): glycine cleavage system P protein (glycine dehydrogenase) subunit 1 [K00282; EC 1.4.4.2]
  gcvH (ACO0C9_05230): glycine cleavage system H protein [K02437]
